Organism: Pectobacterium parmentieri. Proteins placed by automatic annotation (unreviewed entries).

Sub-pathway: iminoaspartate from L-aspartate (oxidase route)
Step 1 of 1: L-aspartate oxidase (EC 1.4.3.16). Genes: W5S_1107 (A0A0H3I3J4)
  L-aspartate + O2 = iminosuccinate + H2O2 [RHEA:25876]

Sub-pathway: nicotinate D-ribonucleotide from nicotinate
Step 1 of 1: nicotinate phosphoribosyltransferase (EC 6.3.4.21). Genes: pncB (W5S_2005, A0A0H3I364)
  5-phospho-alpha-D-ribose 1-diphosphate + nicotinate + ATP + H2O = nicotinate beta-D-ribonucleotide + ADP + phosphate + diphosphate [RHEA:36163]

Sub-pathway: deamido-NAD(+) from nicotinate D-ribonucleotide
Step 1 of 1: nicotinate-nucleotide adenylyltransferase (EC 2.7.7.18). Genes: nadD (W5S_3145, A0A0H3I5C9)
  nicotinate beta-D-ribonucleotide + ATP + H(+) = deamido-NAD(+) + diphosphate [RHEA:22860]

Sub-pathway: NAD(+) from deamido-NAD(+) (ammonia route)
Step 1 of 1: NAD(+) synthase (EC 6.3.1.5). Genes: nadE (W5S_2132, A0A0H3I8G1)
  deamido-NAD(+) + NH4(+) + ATP = AMP + diphosphate + NAD(+) + H(+) [RHEA:21188]

Sub-pathway: quinolinate from iminoaspartate
Step 1 of 1: quinolinate synthase (EC 2.5.1.72). Genes: nadA (W5S_3070, A0A0H3I6H8)
  iminosuccinate + dihydroxyacetone phosphate = quinolinate + phosphate + 2 H2O + H(+) [RHEA:25888]

Not placed at a step:
Other members. Genes: W5S_3900 (A0A0H3I905)

Pathway: NAD(+) biosynthesis (cofactor biosynthesis) in Pectobacterium parmentieri.
